Pathway: C5-Branched dibasic acid metabolism - Purpureocillium takamizusanense
KEGG pathway ptkz00660
Organism: Purpureocillium takamizusanense (Eukaryotes > Fungi > Ascomycetes > Sordariomycetes)
Genes are placed on KEGG's reference pathway by orthology. The organism may not use every step.
Class: Metabolism > Carbohydrate metabolism

Reactions:
D-erythro-3-Methylmalate <=> 2-Oxobutanoate. 2-Oxobutanoate + CO2 + NADH + H+ <=> D-erythro-3-Methylmalate + NAD+ (R00994, EC 1.1.1.85). Catalysed by 3-isopropylmalate dehydrogenase: LEU2_1 (JDV02_001872), LEU2_3 (JDV02_010076).
Pyruvate => (S)-2-Acetolactate. (S)-2-Acetolactate + CO2 <=> 2 Pyruvate (R00226, EC 2.2.1.6). Catalysed by acetolactate synthase I/II/III large subunit: ILV2 (JDV02_005492); acetolactate synthase I/III small subunit: ILV6 (JDV02_006216).
(3S)-Citramalyl-CoA <=> Pyruvate. (3S)-Citramalyl-CoA <=> Acetyl-CoA + Pyruvate (R00237, EC 4.1.3.25). Catalysed by (S)-citramalyl-CoA lyase: JDV02_001333.
